Menaquinone biosynthesis in Rhodococcus pyridinivorans

Class: Quinol/quinone metabolism. Proteins placed by automatic annotation (unreviewed entries).

Sub-pathway: menaquinol from 1,4-dihydroxy-2-naphthoate
Step 1 of 2: 1,4-dihydroxy-2-naphthoate polyprenyltransferase (EC 2.5.1.74). Genes: menA (INP59_18115, A0A7M2XJC5)
  an all-trans-polyprenyl diphosphate + 1,4-dihydroxy-2-naphthoate + H(+) = a 2-demethylmenaquinol + CO2 + diphosphate [RHEA:26478]
Step 2 of 2: demethylmenaquinone methyltransferase (EC 2.1.1.163). Genes: menG (INP59_18030, A0A7M2XLC9)
  a 2-demethylmenaquinol + S-adenosyl-L-methionine = a menaquinol + S-adenosyl-L-homocysteine + H(+) [RHEA:42640]

Not placed at a step:
Member: o-succinylbenzoate synthase (EC 4.2.1.113). Genes: menC (INP59_18065, A0A7M2XVB8)
  (1R,6R)-6-hydroxy-2-succinyl-cyclohexa-2,4-diene-1-carboxylate = 2-succinylbenzoate + H2O [RHEA:10196]
Member: 2-succinyl-5-enolpyruvyl-6-hydroxy-3-cyclohexene-1-carboxylic-acid synthase (EC 2.2.1.9). Genes: menD (INP59_18045, A0A7M2XK71)
  isochorismate + 2-oxoglutarate + H(+) = 5-enolpyruvoyl-6-hydroxy-2-succinyl-cyclohex-3-ene-1-carboxylate + CO2 [RHEA:25593]
Member: 1,4-dihydroxy-2-naphthoyl-CoA synthase (EC 4.1.3.36). Genes: menB (INP59_18075, A0A419ZBH4), menB (INP59_23010, A0A7M2XLF2), menB (INP59_23095, A0A7M2XLK5)
  2-succinylbenzoyl-CoA + H(+) = 1,4-dihydroxy-2-naphthoyl-CoA + H2O [RHEA:26562]
